5-phospho-alpha-D-ribose 1-diphosphate biosynthesis in Pasteurella testudinis DSM 23072

Class: Metabolic intermediate biosynthesis. Proteins placed by automatic annotation (unreviewed entries).

Sub-pathway: 5-phospho-alpha-D-ribose 1-diphosphate from D-ribose 5-phosphate (route I)
Step 1 of 1: ribose-phosphate diphosphokinase (EC 2.7.6.1). Genes: prs (SAMN05660772_01696, A0A1W1UJ55)
  D-ribose 5-phosphate + ATP = 5-phospho-alpha-D-ribose 1-diphosphate + AMP + H(+) [RHEA:15609]

Not placed at a step:
Member: phosphopentomutase (EC 5.4.2.7). Genes: deoB (SAMN05660772_00076, A0A1W1UBP4)
  alpha-D-ribose 1-phosphate = D-ribose 5-phosphate [RHEA:18793]
  2-deoxy-alpha-D-ribose 1-phosphate = 2-deoxy-D-ribose 5-phosphate [RHEA:27658]
